# Cysteine and methionine metabolism - Nocardioides piscis
KEGG pathway npi00270
Organism: Nocardioides piscis (Prokaryotes > Bacteria > Actinomycetota > Nocardioides)
The steps and any description are KEGG's general ones. This genome's genes are matched to them by orthology.
Class: Metabolism > Amino acid metabolism

[Methionine degradation (module M00035, complete in this genome)]
1) L-Methionine => S-Adenosyl-L-methionine. Orthophosphate + Diphosphate + S-Adenosyl-L-methionine <=> ATP + L-Methionine + H2O (R00177, EC 2.5.1.6). Catalysed by S-adenosylmethionine synthetase: G7071_14085.
2) S-Adenosyl-L-methionine => S-Adenosyl-L-homocysteine. S-Adenosyl-L-methionine + DNA cytosine <=> S-Adenosyl-L-homocysteine + 5-Methylcytosine in DNA (R04858, EC 2.1.1.37). Catalysed by DNA (cytosine-5)-methyltransferase 1: dcm (G7071_00325).
3) S-Adenosyl-L-homocysteine => L-Homocysteine. S-Adenosyl-L-homocysteine + H2O <=> Adenosine + L-Homocysteine (R00192, EC 3.13.2.1). Catalysed by adenosylhomocysteinase: G7071_09290.
4) L-Serine + L-Homocysteine => L-Cystathionine. L-Serine + L-Homocysteine <=> L-Cystathionine + H2O (R01290, EC 4.2.1.22). Catalysed by cystathionine beta-synthase: G7071_01135.

[Methionine biosynthesis, aspartate => homoserine => methionine (module M00017, partly present)]
1) L-Aspartate => 4-Phospho-L-aspartate. ATP + L-Aspartate <=> ADP + 4-Phospho-L-aspartate (R00480, EC 2.7.2.4). Catalysed by aspartate kinase: G7071_03730.
2) 4-Phospho-L-aspartate => L-Aspartate 4-semialdehyde. Reaction R02291. No gene is listed for this step.
3) L-Aspartate 4-semialdehyde <=> L-Homoserine. L-Homoserine + NAD+ <=> L-Aspartate 4-semialdehyde + NADH + H+ (R01773, EC 1.1.1.3). Catalysed by homoserine dehydrogenase: G7071_11065. Alternatively: L-Homoserine + NADP+ <=> L-Aspartate 4-semialdehyde + NADPH + H+ (R01775, EC 1.1.1.3). Catalysed by homoserine dehydrogenase: G7071_11065.
4) L-Homoserine <=> O-Succinyl-L-homoserine. Reaction R01777. No gene is listed for this step.
5) O-Succinyl-L-homoserine => L-Cystathionine. O-Succinyl-L-homoserine + L-Cysteine <=> L-Cystathionine + Succinate (R03260, EC 2.5.1.48). Catalysed by cystathionine gamma-synthase: G7071_17765, G7071_01005.
6) From the product of step 3: L-Homoserine => O-Phospho-L-homoserine. ATP + L-Homoserine <=> ADP + O-Phospho-L-homoserine (R01771, EC 2.7.1.39). Catalysed by homoserine kinase: G7071_11075.
7) O-Phospho-L-homoserine => L-Cystathionine. Reaction R13363. No gene is listed for this step.
8) L-Cystathionine => L-Homocysteine. Reaction R01286. No gene is listed for this step.
9) L-Homocysteine => L-Methionine. 5-Methyltetrahydrofolate + L-Homocysteine <=> Tetrahydrofolate + L-Methionine (R00946, EC 2.1.1.13). Catalysed by 5-methyltetrahydrofolate--homocysteine methyltransferase: metH (G7071_14955).

[Further reactions]
- 5'-Methylthioadenosine => 5-Methylthio-D-ribose. 5'-Methylthioadenosine + H2O <=> Adenine + 5-Methylthio-D-ribose (R01401, EC 3.2.2.9). Catalysed by adenosylhomocysteine nucleosidase: G7071_15155.
- 5'-Methylthioadenosine => S-Methyl-5-thio-D-ribose 1-phosphate. 5'-Methylthioadenosine + Orthophosphate <=> Adenine + S-Methyl-5-thio-D-ribose 1-phosphate (R01402, EC 2.4.2.28). Catalysed by purine-nucleoside/S-methyl-5'-thioadenosine phosphorylase / adenosine deaminase: G7071_16690.
- S-Adenosyl-L-homocysteine => S-Ribosyl-L-homocysteine. S-Adenosyl-L-homocysteine + H2O <=> S-Ribosyl-L-homocysteine + Adenine (R00194, EC 3.2.2.9). Catalysed by adenosylhomocysteine nucleosidase: G7071_15155.
- O-Acetyl-L-serine + Hydrogen sulfide => L-Cysteine. O-Acetyl-L-serine + Hydrogen sulfide <=> L-Cysteine + Acetate (R00897, EC 2.5.1.47). Catalysed by cysteine synthase: G7071_06405.
- L-Methionine => Methanethiol. L-Methionine + H2O <=> Methanethiol + Ammonia + 2-Oxobutanoate (R00654, EC 4.4.1.11). Catalysed by methionine-gamma-lyase: G7071_05730.
- O-Acetyl-L-homoserine => L-Homocysteine. O-Acetyl-L-homoserine + Thiosulfate + Thioredoxin + H+ <=> L-Homocysteine + Sulfite + Thioredoxin disulfide + Acetate (R02026). Catalysed by cystathionine gamma-synthase: G7071_17765, G7071_01005.
- O-Acetyl-L-homoserine => L-Cystathionine. O-Acetyl-L-homoserine + L-Cysteine <=> L-Cystathionine + Acetate (R03217, EC 2.5.1.48). Catalysed by cystathionine gamma-synthase: G7071_17765, G7071_01005.
- O-Succinyl-L-homoserine => 2-Oxobutanoate. O-Succinyl-L-homoserine + H2O <=> 2-Oxobutanoate + Succinate + Ammonia (R00999, EC 2.5.1.48). Catalysed by cystathionine gamma-synthase: G7071_17765, G7071_01005.
- 2-Oxobutanoate <=> (S)-2-Aminobutanoate. (S)-2-Aminobutanoate + 2-Oxoglutarate <=> 2-Oxobutanoate + L-Glutamate (R10991, EC 2.6.1.42). Catalysed by branched-chain amino acid aminotransferase: G7071_13375, G7071_17930.
- gamma-L-Glutamyl-L-2-aminobutyrate => Ophthalmate. ATP + gamma-L-Glutamyl-L-2-aminobutyrate + Glycine <=> ADP + Orthophosphate + Ophthalmate (R10994, EC 6.3.2.3). Catalysed by glutathione synthase: G7071_04465.
- O-Succinyl-L-homoserine => L-Homocysteine. O-Succinyl-L-homoserine + Hydrogen sulfide <=> L-Homocysteine + Succinate (R01288, EC 2.5.1.48). Catalysed by cystathionine gamma-synthase: G7071_17765, G7071_01005.
- Mercaptopyruvate => Pyruvate. Mercaptopyruvate + Thioredoxin <=> Hydrogen sulfide + Pyruvate + Thioredoxin disulfide (R03105, EC 2.8.1.2). Catalysed by thiosulfate/3-mercaptopyruvate sulfurtransferase: G7071_07050.
- O-Phospho-L-serine <=> 3-Phosphonooxypyruvate. O-Phospho-L-serine + 2-Oxoglutarate <=> 3-Phosphonooxypyruvate + L-Glutamate (R04173, EC 2.6.1.52). Catalysed by phosphoserine aminotransferase: G7071_02165.
- 3-Phosphonooxypyruvate <=> 3-Phospho-D-glycerate. 3-Phospho-D-glycerate + NAD+ <=> 3-Phosphonooxypyruvate + NADH + H+ (R01513, EC 1.1.1.95). Catalysed by D-3-phosphoglycerate dehydrogenase / 2-oxoglutarate reductase: G7071_17970, serA (G7071_12525).
- O-Phospho-L-serine => L-Cysteine. O-Phospho-L-serine + Hydrogen sulfide <=> L-Cysteine + Orthophosphate (R07274, EC 2.5.1.47). Catalysed by cysteine synthase: G7071_06405.
- (2R)-3-Sulfolactate <=> 3-Sulfopyruvate. (2R)-3-Sulfolactate + NAD+ <=> 3-Sulfopyruvate + NADH + H+ (R07136, EC 1.1.1.37). Catalysed by malate dehydrogenase: G7071_08720.

[Modules complete in this genome]
- Methionine degradation (M00035)
